Organism: Lotus japonicus
Source: MapMan bin assignment (PLAZA 5.0)

Monomeric (13):
Lj1g0021401, Lj1g0024972, Lj1g0027642, Lj3g0017227, Lj4g0004870, Lj4g0006906, Lj4g0028234, Lj5g0017747, Lj6g0010938, Lj6g0013861, Lj6g0015945, Lj6g0028088, LjContig00408g0027979

MapMan bin: Protein homeostasis > ubiquitin-proteasome system > ubiquitin-fold protein conjugation > ubiquitin conjugation (ubiquitylation) > ubiquitin-ligase E3 activities > HECT-type E3 ligase activities
Identifier: 19.2.2.1.4.1
Parent bin: Protein homeostasis > ubiquitin-proteasome system > ubiquitin-fold protein conjugation > ubiquitin conjugation (ubiquitylation) > ubiquitin-ligase E3 activities
Child terms with annotated genes: Protein homeostasis > ubiquitin-proteasome system > ubiquitin-fold protein conjugation > ubiquitin conjugation (ubiquitylation) > ubiquitin-ligase E3 activities > HECT-type E3 ligase activities > monomeric E3 ubiquitin ligase (HECT) (13)
